Carbohydrate-active enzymes of one genome, by CAZy family (locus or protein name [GenBank protein]).
GlycosylTransferases (GT) in 3 proteins

GT2
  MbovBow_02190 [UOE64745.1]
  MbovBow_00370 [UOE64487.1]
  MbovBow_03275 [UOE64159.1]

Together, these records describe Mycoplasmopsis bovis Bowen_QLD_AUS_1993.